One subsystem of Gut microbiome atlas model msp_0508, a genome-scale metabolic model of unclassified Bacteroidales (metagenomic species pangenome msp_0508): 4 reactions.
The model file names no subsystems; reactions are grouped by the subsystem or pathway that their identifiers have in BiGG, VMH, KEGG or MetaCyc, so a group may be only a fragment of its pathway.

1. ATP:sulfate adenylyltransferase, EC 2.7.7.4
   ATP + Selenate <=> PPi + Adenylylselenate  (cytosol)

2. Selenocystathionine L-homocysteine-lyase (deaminating), EC 4.4.1.8
   H2O + Selenocystathionine => NH3 + Pyruvate + Selenohomocysteine  (cytosol)

3. Hydrogen selenide:NADP+ oxidoreductase, EC 1.8.1.-
   3 NADPH + 3 H+ + Selenite => 3 H2O + 3 NADP + Selenide  (cytosol)

4. ATP:selenide, water phosphotransferase, EC 2.7.9.3
   H2O + ATP + Selenide <=> Phosphate + AMP + 2 H+ + Selenophosphate  (cytosol)

Subsystem: Selenocompound metabolism